L-arginine degradation via AST pathway in Erythrobacter insulae

Class: Amino-acid degradation. Proteins placed by automatic annotation (unreviewed entries).

Sub-pathway: L-glutamate and succinate from L-arginine
Step 2 of 5: N-succinylarginine dihydrolase (EC 3.5.3.23). Genes: astB (FGU71_10140, A0A547PDG2)
  N(2)-succinyl-L-arginine + 2 H2O + 2 H(+) = N(2)-succinyl-L-ornithine + 2 NH4(+) + CO2 [RHEA:19533]
